Organism: Shewanella bicestrii. Proteins placed by automatic annotation (unreviewed entries).

Member: aldose 1-epimerase (EC 5.1.3.3). Genes: CF168_02880 (A0A220UIA0), CF168_10350 (A0A220UM39)
  alpha-D-glucose = beta-D-glucose [RHEA:10264]

Pathway: hexose metabolism (carbohydrate metabolism) in Shewanella bicestrii.
